A KEGG organism pathway
Organism: Candidatus Mycalebacterium zealandia (Prokaryotes > Bacteria > Thermodesulfobacteriota > Mycalebacterium)
The steps and any description are KEGG's general ones. This genome's genes are matched to them by orthology.
Only part of this genome's gene assignments is listed here.

## Reactions
- Succinate <=> Fumarate. Quinone + Succinate <=> Hydroquinone + Fumarate (R02164, EC 1.3.5.1). Catalysed by succinate dehydrogenase flavoprotein subunit: sdhA (GKS04_03515).
- Pyruvate => (S)-2-Acetolactate. (S)-2-Acetolactate + CO2 <=> 2 Pyruvate (R00226, EC 2.2.1.6). Catalysed by acetolactate synthase I/II/III large subunit: ilvB (GKS04_04930); acetolactate synthase I/III small subunit: ilvN (GKS04_04925).

This pathway is Butanoate metabolism - Candidatus Mycalebacterium zealandia.
KEGG pathway mzl00650
Class: Metabolism > Carbohydrate metabolism
